A KEGG organism pathway
Organism: Neoundibacterium piscinae (Prokaryotes > Bacteria > Betaproteobacteria > Neoundibacterium)
Genes are placed on KEGG's reference pathway by orthology. The organism may not use every step.

Reactions
  di-trans,poly-cis-Undecaprenyl diphosphate => di-trans,poly-cis-Undecaprenyl phosphate. di-trans,poly-cis-Undecaprenyl diphosphate + H2O <=> di-trans,poly-cis-Undecaprenyl phosphate + Orthophosphate (R05627, EC 3.6.1.27). Catalysed by undecaprenyl-diphosphatase: EJG51_002950, EJG51_007975.
  UDP-N-acetyl-alpha-D-glucosamine => UDP-2-acetamido-4-dehydro-2,6-dideoxyglucose. UDP-N-acetyl-alpha-D-glucosamine <=> UDP-2-acetamido-4-dehydro-2,6-dideoxyglucose + H2O (R10266, EC 4.2.1.135). Catalysed by UDP-N-acetylglucosamine 4,6-dehydratase: EJG51_016685.

Name of this pathway: Teichoic acid biosynthesis - Neoundibacterium piscinae
KEGG pathway upi00552
Class: Metabolism > Glycan biosynthesis and metabolism
